A KEGG organism pathway
Organism: Stieleria magnilauensis (Prokaryotes > Bacteria > Planctomycetota > Stieleria)
Projected from a reference pathway through KEGG orthologs, so not all of it need apply to this organism.
Only part of this genome's gene assignments is listed here.

[Reactions]
  UDP-glucose <=> UDP-glucuronate. UDP-glucose + H2O + 2 NAD+ <=> UDP-glucuronate + 2 NADH + 2 H+ (R00286, EC 1.1.1.22). Catalysed by UDPglucose 6-dehydrogenase: tuaD (TBK1r_03900).
  D-Xylulose <=> D-Xylulose 5-phosphate. ATP + D-Xylulose <=> ADP + D-Xylulose 5-phosphate (R01639, EC 2.7.1.17). Catalysed by xylulokinase: xylB_2 (TBK1r_32320).
  L-Xylulose <=> L-Xylulose 1-phosphate. ATP + L-Xylulose <=> ADP + L-Xylulose 1-phosphate (R01902, EC 2.7.1.5). Catalysed by rhamnulokinase: rhaB (TBK1r_57160).
  D-Xylonate <=> 2-Dehydro-3-deoxy-D-xylonate. D-Xylonate <=> 2-Dehydro-3-deoxy-D-xylonate + H2O (R02429, EC 4.2.1.82). Catalysed by xylonate dehydratase: ilvD_2 (TBK1r_57990).
  2,5-Dioxopentanoate => 2-Oxoglutarate. 2,5-Dioxopentanoate + NADP+ + H2O <=> 2-Oxoglutarate + NADPH + H+ (R00264, EC 1.2.1.26). Catalysed by 2,5-dioxopentanoate dehydrogenase: aldH (TBK1r_57290).
  D-Xylose <=> D-Xylulose (R01432, EC 5.3.1.5). Catalysed by xylose isomerase: xylA (TBK1r_71380).
  2-Dehydro-3-deoxy-D-gluconate <=> (4S)-4,6-Dihydroxy-2,5-dioxohexanoate. 2-Dehydro-3-deoxy-D-gluconate + NAD+ <=> (4S)-4,6-Dihydroxy-2,5-dioxohexanoate + NADH + H+ (R01542, EC 1.1.1.127). Catalysed by 2-dehydro-3-deoxy-D-gluconate 5-dehydrogenase: kduD (TBK1r_26190).
  D-Ribulose 5-phosphate <=> D-Xylulose 5-phosphate (R01529, EC 5.1.3.1). Catalysed by ribulose-phosphate 3-epimerase: rpe (TBK1r_24540).
  D-Arabinose <=> D-Ribulose (R01577, EC 5.3.1.3). Catalysed by L-fucose/D-arabinose isomerase: fucI (TBK1r_62730).
  D-Ribulose <=> D-Ribulose 5-phosphate. ATP + D-Ribulose <=> ADP + D-Ribulose 5-phosphate (R01526, EC 2.7.1.16, 2.7.1.47). Catalysed by L-ribulokinase: araB (TBK1r_12760); D-ribulokinase: xylB_1 (TBK1r_22430).
  D-Ribulose 1-phosphate <=> Glycerone phosphate + Glycolaldehyde (R12696, EC 4.1.2.17). Catalysed by L-fuculose-phosphate aldolase: mtnB (TBK1r_30910).
  L-Ribulose <=> L-Ribulose 5-phosphate. ATP + L-Ribulose <=> ADP + L-Ribulose 5-phosphate (R02439, EC 2.7.1.16). Catalysed by L-ribulokinase: araB.
  L-Ribulose 5-phosphate <=> L-Xylulose 5-phosphate (R03244, EC 5.1.3.22). Catalysed by L-ribulose-5-phosphate 3-epimerase: TBK1r_75110.

Name of this pathway: Pentose and glucuronate interconversions - Stieleria magnilauensis
KEGG pathway smae00040
Class: Metabolism > Carbohydrate metabolism
